A KEGG organism pathway
Organism: Babesia bovis (Eukaryotes > Protists > Alveolates > Apicomplexans)
Genes are placed on KEGG's reference pathway by orthology. The organism may not use every step.

Reactions:
- 3-Hydroxypropionyl-CoA => 3-Hydroxypropanoate. 3-Hydroxypropanoate + CoA <=> 3-Hydroxypropionyl-CoA + H2O (R03158, EC 3.1.2.4). Catalysed by 3-hydroxyisobutyryl-CoA hydrolase: BBOV_IV007650.
- Propanoyl-CoA <=> Propionyladenylate. Propionyladenylate + CoA <=> AMP + Propanoyl-CoA (R00926, EC 6.2.1.1). Catalysed by acetyl-CoA synthetase: BBOV_II003630.
- Propionyladenylate <=> Propanoate. ATP + Propanoate <=> Diphosphate + Propionyladenylate (R01354, EC 6.2.1.1). Catalysed by acetyl-CoA synthetase: BBOV_II003630.
- Thiamin diphosphate + 2-Oxobutanoate => 2-(alpha-Hydroxypropyl)thiamine diphosphate. 2-Oxobutanoate + Thiamin diphosphate <=> 2-(alpha-Hydroxypropyl)thiamine diphosphate + CO2 (R10996, EC 1.2.4.4). Catalysed by 2-oxoisovalerate dehydrogenase E1 component subunit alpha: BBOV_III008200; 2-oxoisovalerate dehydrogenase E1 component subunit beta: BBOV_IV008190.
- 2-(alpha-Hydroxypropyl)thiamine diphosphate + Enzyme N6-(lipoyl)lysine <=> Enzyme N6-(S-propyldihydrolipoyl)lysine + Thiamin diphosphate (R10997, EC 1.2.4.4). Catalysed by 2-oxoisovalerate dehydrogenase E1 component subunit alpha: BBOV_III008200; 2-oxoisovalerate dehydrogenase E1 component subunit beta: BBOV_IV008190.
- Enzyme N6-(S-propyldihydrolipoyl)lysine => Enzyme N6-(dihydrolipoyl)lysine + Propanoyl-CoA. Propanoyl-CoA + Enzyme N6-(dihydrolipoyl)lysine <=> CoA + Enzyme N6-(S-propyldihydrolipoyl)lysine (R10998, EC 2.3.1.168). Catalysed by 2-oxoisovalerate dehydrogenase E2 component (dihydrolipoyl transacylase): BBOV_II001300.
- Enzyme N6-(dihydrolipoyl)lysine => Enzyme N6-(lipoyl)lysine. Enzyme N6-(dihydrolipoyl)lysine + NAD+ <=> Enzyme N6-(lipoyl)lysine + NADH + H+ (R07618, EC 1.8.1.4). Catalysed by dihydrolipoyl dehydrogenase: BBOV_IV007190.
- Succinate <=> Succinyl-CoA. GTP + Succinate + CoA <=> GDP + Orthophosphate + Succinyl-CoA (R00432, EC 6.2.1.4). Catalysed by succinyl-CoA synthetase alpha subunit: BBOV_III007780; succinyl-CoA synthetase beta subunit: BBOV_IV010490.

This pathway is Propanoate metabolism - Babesia bovis.
KEGG pathway bbo00640
Class: Metabolism > Carbohydrate metabolism
